Organism: Persicimonas caeni. Proteins placed by automatic annotation (unreviewed entries).

Sub-pathway: D-glyceraldehyde 3-phosphate and beta-D-fructose 6-phosphate from D-ribose 5-phosphate and D-xylulose 5-phosphate (non-oxidative stage)
Step 2 of 3: transaldolase (EC 2.2.1.2). Genes: fsa (FIV42_29445, A0A4Y6Q2A9)
  D-sedoheptulose 7-phosphate + D-glyceraldehyde 3-phosphate = D-erythrose 4-phosphate + beta-D-fructose 6-phosphate [RHEA:17053]

Not placed at a step:
Other members. Genes: FIV42_24755 (A0A4Y6PZT1)

Pathway: pentose phosphate pathway (carbohydrate degradation) in Persicimonas caeni.
